# Multi-process regulation > RAM (Regulation of Ace2 and Morphogenesis) signalling > NDR-activator component (MOB1/2)

Organism: Solanum lycopersicum
Source: MapMan bin assignment (PLAZA 5.0)

Genes assigned to this bin (3):
- LOC101254611 (MOB kinase activator-like 1A)
- LOC101260752 (MOB kinase activator-like 1A)
- LOC101264305 (MOB kinase activator-like 1A)

Identifier: 27.12.2
Parent bin: Multi-process regulation > RAM (Regulation of Ace2 and Morphogenesis) signalling
